LPS core biosynthesis in Siculibacillus lacustris

Class: Bacterial outer membrane biogenesis. Proteins placed by automatic annotation (unreviewed entries).

Member: lipid IVA 3-deoxy-D-manno-octulosonic acid transferase (EC 2.4.99.12). Genes: EYW49_17095 (A0A4Q9VID7)
  lipid IVA (E. coli) + CMP-3-deoxy-beta-D-manno-octulosonate = alpha-Kdo-(2->6)-lipid IVA (E. coli) + CMP + H(+) [RHEA:28066]
